# Toluene degradation - Nocardia seriolae
KEGG pathway nsr00623
Organism: Nocardia seriolae (Prokaryotes > Bacteria > Actinomycetota > Nocardia)
Genes are placed on KEGG's reference pathway by orthology. The organism may not use every step.
Class: Metabolism > Xenobiotics biodegradation and metabolism

Reactions:
  Benzyl alcohol => Benzaldehyde. Benzyl alcohol + NAD+ <=> Benzaldehyde + NADH + H+ (R01763, EC 1.1.1.90). Catalysed by aryl-alcohol dehydrogenase: NS506_07194.
  3-Chloro-2-methyldienelactone => 3-Chloro-2-methylmaleylacetate. 3-Chloro-2-methyldienelactone + H2O <=> 3-Chloro-2-methylmaleylacetate (R09220, EC 3.1.1.45). Catalysed by carboxymethylenebutenolidase: NS506_07712, NS506_00846, NS506_06950.
  2-Chloro-5-methyl-cis-dienelactone => 2-Chloro-5-methylmaleylacetate. 2-Chloro-5-methyl-cis-dienelactone + H2O <=> 2-Chloro-5-methylmaleylacetate (R09222, EC 3.1.1.45). Catalysed by carboxymethylenebutenolidase: NS506_07712, NS506_00846, NS506_06950.
